Dimethylallyl diphosphate biosynthesis in Flavobacterium lacus

Class: Isoprenoid biosynthesis. Proteins placed by automatic annotation (unreviewed entries).

Other members. Genes: B0I10_11636 (A0A328WKA1)
